Organism: Glycine max
Source: MapMan bin assignment (MapMan store resource 533)

Genes assigned to this bin (9):
LOC100815467, LOC100799583, LOC100806333, LOC100811644, LOC100815977, LOC100799070, LOC100798192, LOC100815439, LOC100800124

MapMan bin: Solute transport > carrier-mediated transport > MFS superfamily > DHA-1 family > metal chelator transporter (ZIF/TOM)
Identifier: 24.2.2.2.1
Parent bin: Solute transport > carrier-mediated transport > MFS superfamily > DHA-1 family
